Pathway: Fatty acid degradation - Malacoplasma iowae
KEGG pathway miw00071
Organism: Malacoplasma iowae (Prokaryotes > Bacteria > Mycoplasmatota > Malacoplasma)
Derived from the reference map by orthology, which does not show that the pathway is active here.
Class: Metabolism > Lipid metabolism

Reactions
  Hexadecanoic acid <=> Palmitoyl-CoA. ATP + Hexadecanoic acid + CoA <=> AMP + Palmitoyl-CoA + Diphosphate (R01280, EC 6.2.1.3). Catalysed by long-chain-fatty-acid---CoA ligase: EER00_02310.
  Aldehyde <=> Fatty acid. Aldehyde + NAD+ + H2O <=> Fatty acid + NADH + H+ (R00631, EC 1.2.1.3). Catalysed by aldehyde dehydrogenase (NAD+): EER00_00720, EER00_01560.

Modules complete in this genome
  beta-Oxidation, acyl-CoA synthesis (M00086)
